Tricarboxylic acid cycle in Arthrobacter echini

Class: Carbohydrate metabolism. Proteins placed by automatic annotation (unreviewed entries).

Sub-pathway: succinyl-CoA from 2-oxoglutarate (dehydrogenase route)
Step 1 of 1: dihydrolipoyllysine-residue succinyltransferase (EC 2.3.1.61); oxoglutarate dehydrogenase (succinyl-transferring) (EC 1.2.4.2). Genes: E8P82_09135 (A0A4S5E3W7), FQ377_06940 (A0A5D0XSN8)
  N(6)-[(R)-dihydrolipoyl]-L-lysyl-[protein] + succinyl-CoA = N(6)-[(R)-S(8)-succinyldihydrolipoyl]-L-lysyl-[protein] + CoA [RHEA:15213]
  N(6)-[(R)-lipoyl]-L-lysyl-[protein] + 2-oxoglutarate + H(+) = N(6)-[(R)-S(8)-succinyldihydrolipoyl]-L-lysyl-[protein] + CO2 [RHEA:12188]

Sub-pathway: succinate from succinyl-CoA (ligase route)
Step 1 of 1: succinate--CoA ligase (ADP-forming) (EC 6.2.1.5); succinate--CoA ligase (GDP-forming) (EC 6.2.1.4). Genes: sucD (E8P82_07070, A0A4S5E5B7), sucC (E8P82_07065, A0A4S5E5I7), sucC (FQ377_11680, A0A5D0XMZ7), sucD (FQ377_11685, A0A5D0XN50)
  succinate + ATP + CoA = succinyl-CoA + ADP + phosphate [RHEA:17661]
  GTP + succinate + CoA = succinyl-CoA + GDP + phosphate [RHEA:22120]

Sub-pathway: fumarate from succinate (eukaryal route)
Step 1 of 1: succinate dehydrogenase (EC 1.3.5.1). Genes: E8P82_03605 (A0A4S5E8Q3), FQ377_07880 (A0A5D0XR24)
  a quinone + succinate = fumarate + a quinol [RHEA:40523]

Sub-pathway: (S)-malate from fumarate
Step 1 of 1: fumarate hydratase (EC 4.2.1.2). Genes: fumC (E8P82_03395, A0A4S5E8D3), fumC (FQ377_08090, A0A5D0XR84)
  (S)-malate = fumarate + H2O [RHEA:12460]

Sub-pathway: oxaloacetate from (S)-malate (quinone route)
Step 1 of 1: malate dehydrogenase (quinone) (EC 1.1.5.4). Genes: mqo (E8P82_09575, A0A4V3Z5E8), mqo (FQ377_06530, A0A5D0XTF3)
  (S)-malate + a quinone = a quinol + oxaloacetate [RHEA:46012]

Sub-pathway: isocitrate from oxaloacetate
Step 1 of 2: citrate synthase (unknown stereospecificity) (EC 2.3.3.16); citrate (Si)-synthase (EC 2.3.3.1). Genes: E8P82_13890 (A0A4S5E0Q0), E8P82_10500 (A0A4S5E3L4), FQ377_12860 (A0A5D0XLV4), FQ377_09325 (A0A5D0XPI7)
  oxaloacetate + acetyl-CoA + H2O = citrate + CoA + H(+) [RHEA:16845]
Step 2 of 2: aconitate hydratase (EC 4.2.1.3). Genes: E8P82_07230 (A0A4S5E5E7), FQ377_11805 (A0A5D0XMW5)
  citrate = D-threo-isocitrate [RHEA:10336]
